A KEGG organism pathway
Organism: Elizabethkingia anophelis NUHP1 (Prokaryotes > Bacteria > Bacteroidota > Elizabethkingia)
The steps and any description are KEGG's general ones. This genome's genes are matched to them by orthology.

Reactions
5-Oxopentanoate <=> Glutarate. 5-Oxopentanoate + NAD+ + H2O <=> Glutarate + NADH + H+ (R02401, EC 1.2.1.20). Catalysed by succinate-semialdehyde dehydrogenase / glutarate-semialdehyde dehydrogenase: BD94_0329.
Glutaryl-CoA => Crotonoyl-CoA. Glutaryl-CoA + Electron-transferring flavoprotein <=> Crotonoyl-CoA + Reduced electron-transferring flavoprotein + CO2 (R02488, EC 1.3.8.6). Catalysed by glutaryl-CoA dehydrogenase: BD94_0925, BD94_2293.
Acetoacetyl-CoA => Acetyl-CoA. 2 Acetyl-CoA <=> CoA + Acetoacetyl-CoA (R00238, EC 2.3.1.9). Catalysed by acetyl-CoA C-acetyltransferase: BD94_0901, BD94_0903, BD94_2261.
L-2-Aminoadipate 6-semialdehyde <=> L-2-Aminoadipate (R13037). Catalysed by L-aminoadipate-semialdehyde dehydrogenase: BD94_2100.
[Dihydrolipoyllysine-residue succinyltransferase] S-glutaryldihydrolipoyllysine => Glutaryl-CoA. Glutaryl-CoA + Enzyme N6-(dihydrolipoyl)lysine <=> CoA + [Dihydrolipoyllysine-residue succinyltransferase] S-glutaryldihydrolipoyllysine (R02571, EC 2.3.1.61). Catalysed by 2-oxoglutarate dehydrogenase E2 component (dihydrolipoamide succinyltransferase): BD94_1965, BD94_2464.
Enzyme N6-(dihydrolipoyl)lysine => Enzyme N6-(lipoyl)lysine. Enzyme N6-(dihydrolipoyl)lysine + NAD+ <=> Enzyme N6-(lipoyl)lysine + NADH + H+ (R07618, EC 1.8.1.4). Catalysed by dihydrolipoyl dehydrogenase: BD94_0902, BD94_2409, BD94_2540.

Compounds on the reference map, across all species
Acetyl-CoA; 2-Oxoglutarate; Glycine; Succinate; L-Lysine; Thiamin diphosphate; Butanoyl-CoA; Acetoacetate; 2-Oxoadipate; Acetoacetyl-CoA; L-Pipecolate; 5-Aminopentanoate; N6-(L-1,3-Dicarboxypropyl)-L-lysine; (S)-2,3,4,5-Tetrahydropyridine-2-carboxylate; Carnitine; Glutarate; Glutaryl-CoA; D-Lysine; Crotonoyl-CoA; L-2-Aminoadipate; 5-Aminopentanamide; (R)-2-Hydroxyglutarate; (3S)-3,6-Diaminohexanoate; (S)-3-Hydroxybutanoyl-CoA; 4-Trimethylammoniobutanal; 4-Trimethylammoniobutanoate; (3S,5S)-3,5-Diaminohexanoate; Procollagen 5-hydroxy-L-lysine; (3S)-3-Hydroxy-N6,N6,N6-trimethyl-L-lysine; Cadaverine; Protein lysine; N6-Acetyl-L-lysine; 5-Acetamidopentanoate; (S)-2-Hydroxyglutarate; 6-Amino-2-oxohexanoate; 5-Oxopentanoate; 5-Phosphooxy-L-lysine; (S)-5-Amino-3-oxohexanoic acid; N6,N6,N6-Trimethyl-L-lysine; D-Lysopine; L-2-Aminoadipate 6-semialdehyde; Delta1-Piperideine-2-carboxylate; 5-(D-Galactosyloxy)-L-lysine-procollagen; (2R,5S)-2,5-Diaminohexanoate; L-3-Aminobutyryl-CoA; Protein N6-methyl-L-lysine; Protein N6,N6-dimethyl-L-lysine; Protein N6,N6,N6-trimethyl-L-lysine; 6-Acetamido-2-oxohexanoate; 2-Amino-5-oxohexanoate; [Dihydrolipoyllysine-residue succinyltransferase] S-glutaryldihydrolipoyllysine; 5-Aminopentanal; Enzyme N6-(lipoyl)lysine; Enzyme N6-(dihydrolipoyl)lysine; L-Hydroxylysine; 4-Carboxy-1-hydroxybutyryl-ThPP

The pathway described above: Lysine degradation - Elizabethkingia anophelis NUHP1
KEGG pathway eao00310
Class: Metabolism > Amino acid metabolism

Related pathways
Citrate cycle (TCA cycle); Lysine biosynthesis; Biotin metabolism
